Organism: Sinocyclocheilus anshuiensis. Proteins placed by automatic annotation (unreviewed entries).

Member: sulfite oxidase (EC 1.8.3.1). Genes: ENSSANG00000020849.1 (A0A671N6G5), LOC107683635 (A0A671PMN9)
  sulfite + O2 + H2O = sulfate + H2O2 [RHEA:24600]

Pathway: sulfur metabolism (energy metabolism) in Sinocyclocheilus anshuiensis.
